Protein homeostasis > ubiquitin-proteasome system > 26S proteasome > 19S regulatory particle > ATPase components > regulatory component RPT5
Lotus japonicus, MapMan bin assignment (PLAZA 5.0)

Identifier: 19.2.5.2.1.5
Parent bin: Protein homeostasis > ubiquitin-proteasome system > 26S proteasome > 19S regulatory particle > ATPase components

Genes assigned to this bin (1):
- Lj1g0008543
